Organism: Linum usitatissimum
Source: PlantRegMap
Method: promoter motif matches that lie in conserved elements or pass the FunTFBS conservation filter

Targets with a functional binding site (FunTFBS) (4):
Lus10006579.g Lus10015918.g Lus10037500.g Lus10042557.g

Regulon: Lus10040069.g targets
